Target: Ddah2
Organism: Mus musculus (translated from human by orthology)
Evidence: text mining, prediction, high-throughput screens or automatic expansion of pathway diagrams; not curated as such by hand
Identifier: Q99LD8
Protein name: Putative hydrolase DDAH2

Text-mined or predicted regulation:
1. Transcription factors without a cited paper, each regulates transcription of Ddah2: Bcl3, Bclaf1, Ccnt2, Ets1, Fosl1, Foxa1, Foxa2, Hdac2, Hmgn3, Hnf4g, Jun, Jund, Rad21, Sin3a, Smarca4, Sp1, Zbtb7a [ENCODE-proximal]; Ctcf, E2f1, Egr1, Hnf4a, Prdm14, Znf263 [PAZAR, DoRothEA confidence D]; Smad5, Srebf1 [ReMap, DoRothEA confidence D]; Spi1 [ENCODE-proximal, PAZAR, DoRothEA confidence D]